A KEGG organism pathway
Organism: Marinimicrobium sp. C6131 (Prokaryotes > Bacteria > other Gammaproteobacteria > Marinimicrobium)
Genes are placed on KEGG's reference pathway by orthology. The organism may not use every step.

[Reactions]
  4-Hydroxy-2-oxopentanoate => Acetaldehyde. Acetaldehyde + Pyruvate <=> 4-Hydroxy-2-oxopentanoate (R00750, EC 4.1.3.39). Catalysed by 4-hydroxy 2-oxovalerate aldolase: OOT55_04580.
  Phenylpyruvate <=> L-Phenylalanine. L-Phenylalanine + 2-Oxoglutarate <=> Phenylpyruvate + L-Glutamate (R00694, EC 2.6.1.1, 2.6.1.9). Catalysed by aspartate aminotransferase: OOT55_09355; histidinol-phosphate aminotransferase: hisC (OOT55_09360).
  2-Phenylacetamide => Phenylacetic acid. 2-Phenylacetamide + H2O <=> Phenylacetic acid + Ammonia (R02540, EC 3.5.1.4). Catalysed by amidase: OOT55_08415, OOT55_15555.
  L-Phenylalanine => 2-Phenylacetamide. L-Phenylalanine + Oxygen <=> 2-Phenylacetamide + CO2 (R00698, EC 1.11.1.21). Catalysed by catalase-peroxidase: katG (OOT55_05645).

This pathway is Phenylalanine metabolism - Marinimicrobium sp. C6131.
KEGG pathway mke00360
Class: Metabolism > Amino acid metabolism
